2-deoxy-D-ribose 1-phosphate degradation in Phytophthora nicotianae P1569

Class: Carbohydrate degradation. Proteins placed by automatic annotation (unreviewed entries).

Sub-pathway: D-glyceraldehyde 3-phosphate and acetaldehyde from 2-deoxy-alpha-D-ribose 1-phosphate
Step 2 of 2: deoxyribose-phosphate aldolase (EC 4.1.2.4). Genes: F443_05505 (V9FHW5), F443_05506 (V9FJ02)
  2-deoxy-D-ribose 5-phosphate = D-glyceraldehyde 3-phosphate + acetaldehyde [RHEA:12821]

Not placed at a step:
Other members. Genes: F443_05506 (V9FKY7)
